Organism: Aquipluma nitroreducens. Proteins placed by automatic annotation (unreviewed entries).

Sub-pathway: CMP-3-deoxy-D-manno-octulosonate from 3-deoxy-D-manno-octulosonate and CTP
Step 1 of 1: 3-deoxy-manno-octulosonate cytidylyltransferase (EC 2.7.7.38). Genes: kdsB (AQPE_1577, A0A5K7S7E8)
  3-deoxy-alpha-D-manno-oct-2-ulosonate + CTP = CMP-3-deoxy-beta-D-manno-octulosonate + diphosphate [RHEA:23448]

Pathway: CMP-3-deoxy-D-manno-octulosonate biosynthesis (nucleotide-sugar biosynthesis) in Aquipluma nitroreducens.
